Pyruvate fermentation to lactate in Clostridium cylindrosporum DSM 605

Class: Fermentation. Proteins placed by automatic annotation (unreviewed entries).

Sub-pathway: (S)-lactate from pyruvate
Step 1 of 1: L-lactate dehydrogenase (EC 1.1.1.27). Genes: ldh (CLCY_1c04050, A0A0J8G042)
  (S)-lactate + NAD(+) = pyruvate + NADH + H(+) [RHEA:23444]
